A KEGG organism pathway
Organism: Parasphingorhabdus halotolerans (Prokaryotes > Bacteria > Alphaproteobacteria > Parasphingorhabdus)
Derived from the reference map by orthology, which does not show that the pathway is active here.

Reactions:
Perillyl aldehyde => Perillic acid. Perillyl aldehyde + H2O + NAD+ <=> Perillic acid + NADH + H+ (R06366, EC 1.2.1.3). Catalysed by aldehyde dehydrogenase (NAD+): HF685_05265, HF685_15215.
Limonene-1,2-epoxide => Limonene-1,2-diol. Limonene-1,2-epoxide + H2O <=> Limonene-1,2-diol (R05784, EC 3.3.2.8). Catalysed by limonene-1,2-epoxide hydrolase: HF685_13355.
(4S)-Limonene-1,2-epoxide => (1R,2R,4S)-Limonene-1,2-diol. (4S)-Limonene-1,2-epoxide + H2O <=> (1R,2R,4S)-Limonene-1,2-diol (R09387, EC 3.3.2.8). Catalysed by limonene-1,2-epoxide hydrolase: HF685_13355.

The pathway described above: Limonene and pinene degradation - Parasphingorhabdus halotolerans
KEGG pathway phao00903
Class: Metabolism > Metabolism of terpenoids and polyketides
